Pathway: Glycosphingolipid biosynthesis - ganglio series - Ctenocephalides felis (cat flea)
KEGG pathway cfel00604
Organism: Ctenocephalides felis (cat flea) (Eukaryotes > Animals > Insects > other Insecta)
The steps and any description are KEGG's general ones. This genome's genes are matched to them by orthology.
Class: Metabolism > Glycan biosynthesis and metabolism

## Reactions
* GM1 => GM2. GM1 + H2O <=> GM2 + D-Galactose (R06010, EC 3.2.1.23). Catalysed by beta-galactosidase: 113382698, 113383335.
* GM2 => GM3. GM2 + H2O <=> GM3 + N-Acetyl-D-galactosamine (R06004, EC 3.2.1.52). Catalysed by hexosaminidase: 113366169, 113366180, 113366879.

## Other genes on the map
* 113384872: acetyl-coenzyme A transporter 1-like [K03372; EC 2.3.1.-]
* 113385037: acetyl-coenzyme A transporter 1-like [K03372; EC 2.3.1.-]
